Pathway: Biotin metabolism - Anaerocolumna cellulosilytica
KEGG pathway acel00780
Organism: Anaerocolumna cellulosilytica (Prokaryotes > Bacteria > Clostridia > Anaerocolumna)
The steps and any description are KEGG's general ones. This genome's genes are matched to them by orthology.
Class: Metabolism > Metabolism of cofactors and vitamins

Biotin (vitamin H or vitamin B7) is the essential cofactor of biotin-dependent carboxylases, such as pyruvate carboxylase and acetyl-CoA carboxylase. Mammals cannot synthesize biotin, while in bacteria, fungi, and plants it is synthesized from pimelate thioester through different pathways. In E. coli and many organisms, pimelate thioester is derived from malonyl-ACP. The pathway starts with the methylation to malonyl-ACP methyl ester, followed by the fatty acid chain elongation cycle to form pimeloyl-ACP methyl ester, which is then demethylated to form pimeloyl-ACP. Pimeloyl-ACP is converted to biotin through the final four steps in the biotin bicyclic ring assembly, which are conserved among biotin-producing organisms. In B. subtilis, biotin is derived from pimeloyl-ACP formed by oxidative cleavage of long-chain acyl-ACPs. Some bacteria synthesize biotin from pimeloyl-CoA derived from pimelate. Biotin is covalently attached to biotin-dependent carboxylase by biotin protein ligase, also known as holocarboxylase synthase in mammals, to form an active holocarboxylase. After degradation of the biotinylated carboxylase into biocytin, it is further degraded by biotinidase to release free biotin, which is recycled in holocarboxylase synthesis. Biotin is catabolized by beta-oxidation of the valeric acid side chain or oxidation of sulfur in the heterocyclic ring.

## Pimeloyl-ACP biosynthesis, BioC-BioH pathway, malonyl-ACP => pimeloyl-ACP (module M00572, partly present)
Step 1: Malonyl-[acyl-carrier protein] => Malonyl-[acp] methyl ester. Reaction R09543. No gene is listed for this step.
Step 2: Malonyl-[acp] methyl ester => 3-Ketoglutaryl-[acp] methyl ester. Malonyl-[acp] methyl ester + Malonyl-[acyl-carrier protein] <=> 3-Ketoglutaryl-[acp] methyl ester + CO2 + Acyl-carrier protein (R10115, EC 2.3.1.179). Catalysed by 3-oxoacyl-[acyl-carrier-protein] synthase II: fabF (acsn021_36830), acsn021_07690, acsn021_07710.
Step 3: 3-Ketoglutaryl-[acp] methyl ester => 3-Hydroxyglutaryl-[acp] methyl ester. 3-Ketoglutaryl-[acp] methyl ester + NADPH + H+ <=> 3-Hydroxyglutaryl-[acp] methyl ester + NADP+ (R10116, EC 1.1.1.100). Catalysed by 3-oxoacyl-[acyl-carrier protein] reductase: acsn021_19780, fabG_2 (acsn021_36840), fabG_3 (acsn021_37810), fabG_1 (acsn021_04420), acsn021_07720.
Step 4: 3-Hydroxyglutaryl-[acp] methyl ester => Enoylglutaryl-[acp] methyl ester. 3-Hydroxyglutaryl-[acp] methyl ester <=> Enoylglutaryl-[acp] methyl ester + H2O (R10117, EC 4.2.1.59). Catalysed by 3-hydroxyacyl-[acyl-carrier-protein] dehydratase: fabZ_2 (acsn021_18910), fabZ_3 (acsn021_36810), fabZ_1 (acsn021_07700).
Step 5: Enoylglutaryl-[acp] methyl ester => Glutaryl-[acp] methyl ester. Reaction R10118. No gene is listed for this step.
Step 6: Glutaryl-[acp] methyl ester => 3-Ketopimeloyl-[acp] methyl ester. Glutaryl-[acp] methyl ester + Malonyl-[acyl-carrier protein] <=> 3-Ketopimeloyl-[acp] methyl ester + CO2 + Acyl-carrier protein (R10119, EC 2.3.1.179). Catalysed by 3-oxoacyl-[acyl-carrier-protein] synthase II: fabF, acsn021_07690, acsn021_07710.
Step 7: 3-Ketopimeloyl-[acp] methyl ester => 3-Hydroxypimeloyl-[acp] methyl ester. 3-Ketopimeloyl-[acp] methyl ester + NADPH + H+ <=> 3-Hydroxypimeloyl-[acp] methyl ester + NADP+ (R10120, EC 1.1.1.100). Catalysed by 3-oxoacyl-[acyl-carrier protein] reductase: acsn021_19780, fabG_2, fabG_3, fabG_1, acsn021_07720.
Step 8: 3-Hydroxypimeloyl-[acp] methyl ester => Enoylpimeloyl-[acp] methyl ester. 3-Hydroxypimeloyl-[acp] methyl ester <=> Enoylpimeloyl-[acp] methyl ester + H2O (R10121, EC 4.2.1.59). Catalysed by 3-hydroxyacyl-[acyl-carrier-protein] dehydratase: fabZ_2, fabZ_3, fabZ_1.
Step 9: Enoylpimeloyl-[acp] methyl ester => Pimeloyl-[acyl-carrier protein] methyl ester. Reaction R10122. No gene is listed for this step.
Step 10: Pimeloyl-[acyl-carrier protein] methyl ester => Pimeloyl-[acyl-carrier protein]. Reaction R09725. No gene is listed for this step.

## Further reactions
Dethiobiotin => Biotin. Dethiobiotin + Sulfur donor + 2 S-Adenosyl-L-methionine + 2 e- + 2 H+ <=> Biotin + 2 L-Methionine + 2 5'-Deoxyadenosine (R01078, EC 2.8.1.6). Catalysed by biotin synthase: bioB_1 (acsn021_08620), bioB_2 (acsn021_18320).
Biotin => Biotinyl-5'-AMP. ATP + Biotin <=> Diphosphate + Biotinyl-5'-AMP (R01074, EC 6.3.4.15). Catalysed by BirA family transcriptional regulator, biotin operon repressor / biotin---[acetyl-CoA-carboxylase] ligase: birA_1 (acsn021_18330), birA_2 (acsn021_40330).
Biotinyl-5'-AMP => Holo-[carboxylase]. Biotinyl-5'-AMP + Apo-[carboxylase] <=> AMP + Holo-[carboxylase] (R05145, EC 6.3.4.15). Catalysed by BirA family transcriptional regulator, biotin operon repressor / biotin---[acetyl-CoA-carboxylase] ligase: birA_1, birA_2.
